Beta-alanine biosynthesis in Adineta steineri

Class: Amino-acid biosynthesis. Proteins placed by automatic annotation (unreviewed entries).

Member: dihydropyrimidine dehydrogenase (NADP(+)) (EC 1.3.1.2). Genes: QVE165_LOCUS26566 (A0A814I6G4), QVE165_LOCUS21212 (A0A814QCI5)
  5,6-dihydrouracil + NADP(+) = uracil + NADPH + H(+) [RHEA:18093]
